Organism: Anaerosolibacter carboniphilus. Proteins placed by automatic annotation (unreviewed entries).

Sub-pathway: (4-hydroxyphenyl)pyruvate from prephenate (NAD(+) route)
Step 1 of 1: prephenate dehydrogenase (EC 1.3.1.12). Genes: HNQ80_003785 (A0A841L3E0)
  prephenate + NAD(+) = 3-(4-hydroxyphenyl)pyruvate + CO2 + NADH [RHEA:13869]

Pathway: L-tyrosine biosynthesis (amino-acid biosynthesis) in Anaerosolibacter carboniphilus.
